Nutrient uptake > metal homeostasis > reduction-based strategy uptake > metal ion-chelate reductase (FRO)
Glycine max, MapMan bin assignment (PLAZA 5.0)

Identifier: 25.4.1.1
Parent bin: Nutrient uptake > metal homeostasis > reduction-based strategy uptake

Genes assigned to this bin (9):
Glyma.05G041202, LOC100779692, LOC100790114, LOC100794343, LOC100796460, LOC100804994, LOC100814642, LOC100816560, LOC112998154
